Pentose phosphate pathway in Texcoconibacillus texcoconensis

Class: Carbohydrate degradation. Proteins placed by automatic annotation (unreviewed entries).

Sub-pathway: D-ribose 5-phosphate from D-ribulose 5-phosphate (non-oxidative stage)
Step 1 of 1: ribose-5-phosphate isomerase (EC 5.3.1.6). Genes: rpiA (HNQ41_002023, A0A840QR80)
  aldehydo-D-ribose 5-phosphate = D-ribulose 5-phosphate [RHEA:14657]

Sub-pathway: D-glyceraldehyde 3-phosphate and beta-D-fructose 6-phosphate from D-ribose 5-phosphate and D-xylulose 5-phosphate (non-oxidative stage)
Step 2 of 3: transaldolase (EC 2.2.1.2). Genes: tal (HNQ41_002295, A0A840QS24)
  D-sedoheptulose 7-phosphate + D-glyceraldehyde 3-phosphate = D-erythrose 4-phosphate + beta-D-fructose 6-phosphate [RHEA:17053]

Sub-pathway: D-ribulose 5-phosphate from D-glucose 6-phosphate (oxidative stage)
Step 3 of 3: phosphogluconate dehydrogenase (NADP(+)-dependent, decarboxylating) (EC 1.1.1.44). Genes: HNQ41_002024 (A0A840QR42)
  6-phospho-D-gluconate + NADP(+) = D-ribulose 5-phosphate + CO2 + NADPH [RHEA:10116]
